Methane metabolism - Pandoraea oxalativorans
KEGG pathway pox00680
Organism: Pandoraea oxalativorans (Prokaryotes > Bacteria > Betaproteobacteria > Pandoraea)
Projected from a reference pathway through KEGG orthologs, so not all of it need apply to this organism.
Class: Metabolism > Energy metabolism

Serine biosynthesis, glycerate-3P => serine (module M00020, complete in this genome):
(1) 3-Phospho-D-glycerate => 3-Phosphonooxypyruvate. 3-Phospho-D-glycerate + NAD+ <=> 3-Phosphonooxypyruvate + NADH + H+ (R01513, EC 1.1.1.95). Catalysed by D-3-phosphoglycerate dehydrogenase / 2-oxoglutarate reductase: MB84_05160.
(2) 3-Phosphonooxypyruvate => O-Phospho-L-serine. O-Phospho-L-serine + 2-Oxoglutarate <=> 3-Phosphonooxypyruvate + L-Glutamate (R04173, EC 2.6.1.52). Catalysed by phosphoserine aminotransferase: MB84_10760.
(3) O-Phospho-L-serine => L-Serine. O-Phospho-L-serine + H2O <=> L-Serine + Orthophosphate (R00582, EC 3.1.3.3). Catalysed by phosphoserine phosphatase: MB84_18760.

Formaldehyde assimilation, serine pathway (module M00346, partly present):
(1) Glycine => L-Serine. 5,10-Methylenetetrahydrofolate + Glycine + H2O <=> Tetrahydrofolate + L-Serine (R00945, EC 2.1.2.1). Catalysed by glycine hydroxymethyltransferase: glyA (MB84_21935).
(2) L-Serine => Hydroxypyruvate. L-Serine + Glyoxylate <=> Hydroxypyruvate + Glycine (R00588, EC 2.6.1.45). Catalysed by alanine-glyoxylate transaminase / serine-glyoxylate transaminase / serine-pyruvate transaminase: MB84_22275.
(3) Hydroxypyruvate => D-Glycerate. Reaction R01388. No gene is listed for this step.
(4) D-Glycerate => 2-Phospho-D-glycerate. Reaction R08572. No gene is listed for this step.
(5) 2-Phospho-D-glycerate <=> Phosphoenolpyruvate. 2-Phospho-D-glycerate <=> Phosphoenolpyruvate + H2O (R00658, EC 4.2.1.11). Catalysed by enolase 1/2/3: MB84_13390.
(6) Phosphoenolpyruvate => Oxaloacetate. Orthophosphate + Oxaloacetate <=> H2O + Phosphoenolpyruvate + CO2 (R00345, EC 4.1.1.31). Catalysed by phosphoenolpyruvate carboxylase: MB84_11050.
(7) Oxaloacetate => (S)-Malate. (S)-Malate + NAD+ <=> Oxaloacetate + NADH + H+ (R00342, EC 1.1.1.37). Catalysed by malate dehydrogenase: MB84_13710.
(8) (S)-Malate => L-Malyl-CoA. Reaction R01256. No gene is listed for this step.
(9) L-Malyl-CoA => Glyoxylate. Reaction R00473. No gene is listed for this step.
(10) Glyoxylate => Glycine. Reaction R00588 (MB84_22275), as in step 2 of module M00346.

Formaldehyde assimilation, xylulose monophosphate pathway (module M00344, partly present):
(1) Formaldehyde => Glycerone. Reaction R01440. No gene is listed for this step.
(2) Glycerone => Glycerone phosphate. Reaction R01011. No gene is listed for this step.
(3) Glycerone phosphate <=> D-Fructose 1,6-bisphosphate. D-Fructose 1,6-bisphosphate <=> Glycerone phosphate + D-Glyceraldehyde 3-phosphate (R01068, EC 4.1.2.13). Catalysed by fructose-bisphosphate aldolase, class II: MB84_22860.
(4) D-Fructose 1,6-bisphosphate => D-Fructose 6-phosphate. D-Fructose 1,6-bisphosphate + H2O <=> D-Fructose 6-phosphate + Orthophosphate (R00762, EC 3.1.3.11). Catalysed by fructose-1,6-bisphosphatase I: MB84_21720.

Further reactions:
  Acetyl phosphate <=> Acetyl-CoA. Acetyl-CoA + Orthophosphate <=> CoA + Acetyl phosphate (R00230, EC 2.3.1.8). Catalysed by phosphate acetyltransferase: MB84_08460.
  Acetate <=> Acetyl-CoA. ATP + Acetate + CoA <=> AMP + Diphosphate + Acetyl-CoA (R00235, EC 6.2.1.1). Catalysed by acetyl-CoA synthetase: MB84_09360, MB84_11965, MB84_19035, MB84_19680.
  (2R)-3-Sulfolactate => 3-Sulfopyruvate. (2R)-3-Sulfolactate + NAD+ <=> 3-Sulfopyruvate + NADH + H+ (R07136, EC 1.1.1.37). Catalysed by malate dehydrogenase: MB84_13710.
  L-Serine => 5,10-Methylenetetrahydromethanopterin. L-Serine + 5,6,7,8-Tetrahydromethanopterin <=> 5,10-Methylenetetrahydromethanopterin + Glycine + H2O (R09099, EC 2.1.2.1). Catalysed by glycine hydroxymethyltransferase: glyA.
  2-Phospho-D-glycerate <=> 3-Phospho-D-glycerate (R01518, EC 5.4.2.11). Catalysed by 2,3-bisphosphoglycerate-dependent phosphoglycerate mutase: gpmA (MB84_07085); 2,3-bisphosphoglycerate-dependent phosphoglycerate mutase: MB84_08980.
  Formate => CO2. Formate + NAD+ <=> H+ + CO2 + NADH (R00519, EC 1.17.1.9). Catalysed by formate dehydrogenase: MB84_25895; formate dehydrogenase major subunit: MB84_15920, MB84_12130, MB84_12305, MB84_12310; formate dehydrogenase iron-sulfur subunit: MB84_15915, MB84_12135, MB84_12315; formate dehydrogenase subunit delta: MB84_15930, MB84_12125; formate dehydrogenase subunit gamma: MB84_15910, MB84_12140, MB84_12320.
  Pyruvate => Phosphoenolpyruvate. ATP + Pyruvate + H2O <=> AMP + Phosphoenolpyruvate + Orthophosphate (R00199, EC 2.7.9.2). Catalysed by pyruvate, water dikinase: MB84_15510.
  S-(Hydroxymethyl)glutathione => S-Formylglutathione. S-(Hydroxymethyl)glutathione + NAD+ <=> S-Formylglutathione + NADH + H+ (R06983, EC 1.1.1.284). Catalysed by S-(hydroxymethyl)glutathione dehydrogenase / alcohol dehydrogenase: MB84_00480.
  S-Formylglutathione => Formate. S-Formylglutathione + H2O <=> Formate + Glutathione (R00527, EC 3.1.2.12). Catalysed by S-formylglutathione hydrolase: MB84_14570.

Modules complete in this genome:
  Serine biosynthesis, glycerate-3P => serine (M00020)
